UDP-alpha-D-glucuronate biosynthesis in Alteriqipengyuania lutimaris

Class: Nucleotide-sugar biosynthesis. Proteins placed by automatic annotation (unreviewed entries).

Sub-pathway: UDP-alpha-D-glucuronate from UDP-alpha-D-glucose
Step 1 of 1: UDP-glucose 6-dehydrogenase (EC 1.1.1.22). Genes: DL238_07660 (A0A395LKY5)
  UDP-alpha-D-glucose + 2 NAD(+) + H2O = UDP-alpha-D-glucuronate + 2 NADH + 3 H(+) [RHEA:23596]
